# Vesicle trafficking > Golgi-ER retrograde trafficking > protein cargo receptor activities > cargo receptor (ERV-B)

Organism: Eucalyptus grandis
Source: MapMan bin assignment (PLAZA 5.0)

Genes assigned to this bin (1):
- LOC104425156 (endoplasmic reticulum-Golgi intermediate compartment protein 3)

Identifier: 22.2.2.2
Parent bin: Vesicle trafficking > Golgi-ER retrograde trafficking > protein cargo receptor activities
